Complex: Predicted complex ARL6IP5-HTR3E-PRRT1-ZDHHC22
Organism: Homo sapiens
Complex Portal accession: CPX-13667

Components:
HTR3E (5-hydroxytryptamine receptor 3E, UniProt A5X5Y0)
ARL6IP5 (PRA1 family protein 3, UniProt O75915)
ZDHHC22 (Palmitoyltransferase ZDHHC22, UniProt Q8N966)
PRRT1 (Proline-rich transmembrane protein 1, UniProt Q99946)

hu.MAP: huMAP3_07742.1
Evidence: machine learning method evidence used in automatic assertion (ECO:0008004)